Organism: Nitratiruptor SB155-2, genome GCF_000010325.1 (Campylobacterota); 5 of 8 orthologous groups of one pathway present.

- MET3, Sulfate adenylyltransferase small subunit (COG2046; EC 2.7.7.4): NIS_RS03265 (WP_012081970.1, 396 aa)
  sulfate + ATP + H(+) = adenosine 5'-phosphosulfate + diphosphate
- CysH, Phosphoadenylyl sulfate (PAPS) reductase (COG0175; EC 1.8.4.8): NIS_RS08935 (WP_012083050.1, 439 aa)
  [thioredoxin]-disulfide + sulfite + adenosine 3',5'-bisphosphate + 2 H(+) = [thioredoxin]-dithiol + 3'-phosphoadenylyl sulfate
- CysI, Sulfite reductase beta subunit (hemoprotein) (COG0155; EC 1.8.1.2): NIS_RS05145 (WP_083754363.1, 530 aa), NIS_RS07680 (WP_012082806.1, 632 aa)
  hydrogen sulfide + 3 NADP(+) + 3 H2O = sulfite + 3 NADPH + 4 H(+)
- CysE, Serine acetyltransferase (COG1045; EC 2.3.1.30): NIS_RS04445 (WP_012082191.1, 238 aa)
  L-serine + acetyl-CoA = O-acetyl-L-serine + CoA
- CysK, Cysteine synthase (COG0031; EC 2.5.1.47): NIS_RS07845 (WP_012082839.1, 293 aa)
  O-acetyl-L-serine + hydrogen sulfide = L-cysteine + acetate
Not found in this genome: CysN (COG2895), CysC (COG0529), CysJ (COG0369)

Pathway or system: Cysteine biosynthesis.
